Iron-sulfur cluster biosynthesis in Desulfosporosinus metallidurans

Class: Cofactor biosynthesis. Proteins placed by automatic annotation (unreviewed entries).

Member: cysteine desulfurase (EC 2.8.1.7). Genes: iscS (DSOL_1872, A0A1Q8QY73)
  (sulfur carrier)-H + L-cysteine = (sulfur carrier)-SH + L-alanine [RHEA:43892]
